Bacteriochlorophyll biosynthesis in Sandarakinorhabdus fusca

Class: Porphyrin-containing compound metabolism. Proteins placed by automatic annotation (unreviewed entries).

Member: magnesium chelatase (EC 6.6.1.1). Genes: bchI (F3168_12860, A0A7C9KYB6)
  protoporphyrin IX + Mg(2+) + ATP + H2O = Mg-protoporphyrin IX + ADP + phosphate + 3 H(+) [RHEA:13961]
Member: chlorophyllide a reductase (EC 1.3.7.15). Genes: bchZ (F3168_13025, A0A7C9KJM2)
  3-deacetyl-3-(1-hydroxyethyl)bacteriochlorophyllide a + 2 oxidized [2Fe-2S]-[ferredoxin] + ADP + phosphate = 3-devinyl-3-(1-hydroxyethyl)chlorophyllide a + 2 reduced [2Fe-2S]-[ferredoxin] + ATP + H2O + H(+) [RHEA:48948]
  3-deacetyl-3-vinylbacteriochlorophyllide a + 2 oxidized [2Fe-2S]-[ferredoxin] + ADP + phosphate = chlorophyllide a + 2 reduced [2Fe-2S]-[ferredoxin] + ATP + H2O + H(+) [RHEA:37051]
  bacteriochlorophyllide a + 2 oxidized [2Fe-2S]-[ferredoxin] + ADP + phosphate = 3-acetyl-3-devinylchlorophyllide a + 2 reduced [2Fe-2S]-[ferredoxin] + ATP + H2O + H(+) [RHEA:48944]
Other members. Genes: bchY (F3168_13020, A0A7C9GWE7)
